# Pyruvate metabolism - Kangiella aquimarina
KEGG pathway kam00620
Organism: Kangiella aquimarina (Prokaryotes > Bacteria > other Gammaproteobacteria > Kangiella)
Derived from the reference map by orthology, which does not show that the pathway is active here.
Class: Metabolism > Carbohydrate metabolism

Pyruvate oxidation, pyruvate => acetyl-CoA (module M00307, complete in this genome)
1) Pyruvate + Thiamin diphosphate => 2-(alpha-Hydroxyethyl)thiamine diphosphate. Pyruvate + Thiamin diphosphate <=> 2-(alpha-Hydroxyethyl)thiamine diphosphate + CO2 (R00014, EC 1.2.4.1). Catalysed by pyruvate dehydrogenase E1 component: aceE (SR900_11070).
2) 2-(alpha-Hydroxyethyl)thiamine diphosphate + Enzyme N6-(lipoyl)lysine <=> [Dihydrolipoyllysine-residue acetyltransferase] S-acetyldihydrolipoyllysine + Thiamin diphosphate (R03270, EC 1.2.4.1). Catalysed by pyruvate dehydrogenase E1 component: aceE.
3) [Dihydrolipoyllysine-residue acetyltransferase] S-acetyldihydrolipoyllysine <=> Acetyl-CoA + Enzyme N6-(dihydrolipoyl)lysine. Acetyl-CoA + Enzyme N6-(dihydrolipoyl)lysine <=> CoA + [Dihydrolipoyllysine-residue acetyltransferase] S-acetyldihydrolipoyllysine (R02569, EC 2.3.1.12). Catalysed by pyruvate dehydrogenase E2 component (dihydrolipoyllysine-residue acetyltransferase): aceF (SR900_11065).
- Alternative to steps 1-3: Pyruvate => Acetyl-CoA. Pyruvate + CoA + NAD+ <=> Acetyl-CoA + CO2 + NADH + H+ (R00209, EC 1.2.1.104). Catalysed by pyruvate dehydrogenase E1 component: aceE; dihydrolipoyl dehydrogenase: lpdA (SR900_11060); pyruvate dehydrogenase E2 component (dihydrolipoyllysine-residue acetyltransferase): aceF.
4) Enzyme N6-(dihydrolipoyl)lysine <=> Enzyme N6-(lipoyl)lysine. Enzyme N6-(dihydrolipoyl)lysine + NAD+ <=> Enzyme N6-(lipoyl)lysine + NADH + H+ (R07618, EC 1.8.1.4). Catalysed by dihydrolipoyl dehydrogenase: lpdA.

Further reactions
- Acetyl phosphate <=> Acetate. ATP + Acetate <=> ADP + Acetyl phosphate (R00315, EC 2.7.2.1). Catalysed by acetate kinase: SR900_08225.
- Oxaloacetate <=> (S)-Malate. (S)-Malate + NAD+ <=> Oxaloacetate + NADH + H+ (R00342, EC 1.1.1.37). Catalysed by malate dehydrogenase: SR900_02765.
- Pyruvate <=> Phosphoenolpyruvate. ATP + Pyruvate + H2O <=> AMP + Phosphoenolpyruvate + Orthophosphate (R00199, EC 2.7.9.2). Catalysed by pyruvate, water dikinase: ppsA (SR900_07640).
- Phosphoenolpyruvate => Pyruvate. ATP + Pyruvate <=> ADP + Phosphoenolpyruvate (R00200, EC 2.7.1.40). Catalysed by pyruvate kinase: pyk (SR900_06905).
- Acetate <=> Acetyl adenylate. ATP + Acetate <=> Diphosphate + Acetyl adenylate (R00316, EC 6.2.1.1). Catalysed by acetyl-CoA synthetase: acs (SR900_00335), SR900_06885.
- Acetyl adenylate <=> Acetyl-CoA. Acetyl adenylate + CoA <=> AMP + Acetyl-CoA (R00236, EC 6.2.1.1). Catalysed by acetyl-CoA synthetase: acs, SR900_06885.
- Acetyl-CoA => Acetoacetyl-CoA. 2 Acetyl-CoA <=> CoA + Acetoacetyl-CoA (R00238, EC 2.3.1.9). Catalysed by acetyl-CoA C-acetyltransferase: SR900_09250.
- (S)-Malate <=> Pyruvate. (S)-Malate + NAD+ <=> Pyruvate + CO2 + NADH + H+ (R00214, EC 1.1.1.38). Catalysed by malate dehydrogenase (oxaloacetate-decarboxylating): SR900_02905.
- Acetyl-CoA => Malonyl-CoA. ATP + Acetyl-CoA + HCO3- <=> ADP + Orthophosphate + Malonyl-CoA (R00742, EC 6.4.1.2). Catalysed by acetyl-CoA carboxylase, biotin carboxylase subunit: accC (SR900_00795); acetyl-CoA carboxylase carboxyl transferase subunit alpha: accA (SR900_05465); acetyl-CoA carboxylase carboxyl transferase subunit beta: accD (SR900_07305); acetyl-CoA carboxylase biotin carboxyl carrier protein: accB (SR900_00790).
- Acetyl-CoA => alpha-Isopropylmalate. alpha-Isopropylmalate + CoA <=> Acetyl-CoA + 3-Methyl-2-oxobutanoic acid + H2O (R01213, EC 2.3.3.13). Catalysed by 2-isopropylmalate synthase: SR900_10630.
- Oxaloacetate <=> Phosphoenolpyruvate. ATP + Oxaloacetate <=> ADP + Phosphoenolpyruvate + CO2 (R00341, EC 4.1.1.49). Catalysed by phosphoenolpyruvate carboxykinase (ATP): pckA (SR900_09835).
- Phosphoenolpyruvate => Pyruvate. Nucleoside triphosphate + Pyruvate <=> NDP + Phosphoenolpyruvate (R02320, EC 2.7.1.40). Catalysed by pyruvate kinase: pyk.
- (S)-Malate <=> Fumarate. (S)-Malate <=> Fumarate + H2O (R01082, EC 4.2.1.2). Catalysed by fumarate hydratase, class I: SR900_06590; fumarate hydratase, class II: SR900_05900.
- Ethanol <=> Acetaldehyde. Ethanol + NADP+ <=> Acetaldehyde + NADPH + H+ (R00746, EC 1.1.1.2). Catalysed by alcohol dehydrogenase (NADP+): SR900_11560.
- Ethanol <=> Acetaldehyde. Ethanol + NAD+ <=> Acetaldehyde + NADH + H+ (R00754, EC 1.1.1.1). Catalysed by S-(hydroxymethyl)glutathione dehydrogenase / alcohol dehydrogenase: SR900_04620.
- (R)-S-Lactoylglutathione => (R)-Lactate. (R)-S-Lactoylglutathione + H2O <=> Glutathione + (R)-Lactate (R01736, EC 3.1.2.6). Catalysed by hydroxyacylglutathione hydrolase: gloB (SR900_05225).
- (R)-S-Lactoylglutathione <=> Methylglyoxal. (R)-S-Lactoylglutathione <=> Glutathione + Methylglyoxal (R02530, EC 4.4.1.5). Catalysed by lactoylglutathione lyase: gloA (SR900_06105).

Compounds on the reference map, across all species
Pyruvate; Acetyl-CoA; Acetate; Oxaloacetate; Succinate; Formate; Thiamin diphosphate; Phosphoenolpyruvate; Malonyl-CoA; Acetaldehyde; Fumarate; (S)-Malate; (S)-Lactate; Acetyl phosphate; (R)-Lactate; Acetoacetyl-CoA; (S)-Lactaldehyde; Ethanol; Methylglyoxal; (R)-Lactaldehyde; (R)-2-Hydroxybutane-1,2,4-tricarboxylate; (R)-2-Ethylmalate; alpha-Isopropylmalate; Acetylenedicarboxylate; (R)-S-Lactoylglutathione; 2-Hydroxyethylenedicarboxylate; 2-(alpha-Hydroxyethyl)thiamine diphosphate; Acetyl adenylate; 2-Propylmalate; Enzyme N6-(lipoyl)lysine; Enzyme N6-(dihydrolipoyl)lysine; [Dihydrolipoyllysine-residue acetyltransferase] S-acetyldihydrolipoyllysine

Modules complete in this genome
- Pyruvate oxidation, pyruvate => acetyl-CoA (M00307)

Related pathways
- Glycolysis / Gluconeogenesis; Citrate cycle (TCA cycle); Fatty acid biosynthesis; Alanine, aspartate and glutamate metabolism; Glycine, serine and threonine metabolism; Valine, leucine and isoleucine biosynthesis; Lysine biosynthesis; Glyoxylate and dicarboxylate metabolism; Propanoate metabolism; Butanoate metabolism; Nicotinate and nicotinamide metabolism
